Cell wall organisation > cutin and suberin > cuticular lipid formation > omega-hydroxy fatty acyl dehydrogenase
Solanum tuberosum, MapMan bin assignment (PLAZA 5.0)

Identifier: 21.9.1.4
Parent bin: Cell wall organisation > cutin and suberin > cuticular lipid formation

Genes assigned to this bin (2):
- LOC102587321 (protein HOTHEAD)
- LOC102588108 (protein HOTHEAD-like)
